Organism: Desulforamulus ruminis DSM 2154, genome GCF_000215085.1 (Clostridia); 11 of 18 orthologous groups of one pathway present.

- Hxk, Hexokinase (COG5026; EC 2.7.1.1): DESRU_RS03105 (WP_013840668.1, 446 aa)
  a D-hexose + ATP = a D-hexose 6-phosphate + ADP + H(+)
- Pgi, Glucose-6-phosphate isomerase (COG0166; EC 5.3.1.9): DESRU_RS03705 (WP_013840785.1, 477 aa)
  alpha-D-glucose 6-phosphate = beta-D-fructose 6-phosphate
- PfkA, 6-phosphofructokinase, ATP- or PPi-dependent (COG0205; EC 2.7.1.11;EC 2.7.1.90): DESRU_RS06900 (WP_013841398.1, 320 aa), DESRU_RS11020 (WP_013842185.1, 358 aa), DESRU_RS19425 (WP_013843806.1, 384 aa)
  beta-D-fructose 6-phosphate + ATP = beta-D-fructose 1,6-bisphosphate + ADP + H(+); beta-D-fructose 6-phosphate + diphosphate = beta-D-fructose 1,6-bisphosphate + phosphate + H(+)
- RbsK, 6-phosphofructokinase, ribokinase family (COG0524; EC 2.7.1.11): DESRU_RS07460 (WP_143758755.1, 312 aa), DESRU_RS12205 (WP_013842413.1, 316 aa), DESRU_RS15825 (WP_013843091.1, 327 aa), DESRU_RS15865 (WP_013843100.1, 320 aa), DESRU_RS19225 (WP_013843766.1, 318 aa)
  beta-D-fructose 6-phosphate + ATP = beta-D-fructose 1,6-bisphosphate + ADP + H(+)
- Fba, Fructose bisphosphate aldolase, class II (COG0191; EC 4.1.2.13): DESRU_RS15875 (WP_013843102.1, 287 aa), DESRU_RS18705 (WP_013843658.1, 284 aa), DESRU_RS19220 (WP_013843765.1, 284 aa), DESRU_RS19390 (WP_013843799.1, 282 aa)
  beta-D-fructose 1,6-bisphosphate = D-glyceraldehyde 3-phosphate + dihydroxyacetone phosphate
- TpiA, Triosephosphate isomerase (COG0149; EC 5.3.1.1): DESRU_RS18125 (WP_041275893.1, 254 aa)
  D-glyceraldehyde 3-phosphate = dihydroxyacetone phosphate
- GapA, Glyceraldehyde-3-phosphate dehydrogenase (COG0057; EC 1.2.1.12): DESRU_RS10885 (WP_013842159.1, 341 aa), DESRU_RS18135 (WP_013843547.1, 346 aa)
  D-glyceraldehyde 3-phosphate + phosphate + NAD(+) = (2R)-3-phospho-glyceroyl phosphate + NADH + H(+)
- Pgk, 3-phosphoglycerate kinase (COG0126; EC 2.7.2.3): DESRU_RS18130 (WP_013843546.1, 393 aa)
  (2R)-3-phosphoglycerate + ATP = (2R)-3-phospho-glyceroyl phosphate + ADP
- GpmI, Phosphoglycerate mutase, BPG-independent (COG0696; EC 5.4.2.12): DESRU_RS18120 (WP_013843544.1, 516 aa)
  (2R)-2-phosphoglycerate = (2R)-3-phosphoglycerate
- Eno, Enolase (COG0148; EC 4.2.1.11): DESRU_RS18115 (WP_013843543.1, 428 aa)
  (2R)-2-phosphoglycerate = phosphoenolpyruvate + H2O
- PykF, Pyruvate kinase (COG0469; EC 2.7.1.40): DESRU_RS06905 (WP_013841399.1, 583 aa)
  pyruvate + ATP = phosphoenolpyruvate + ADP + H(+)
Not found in this genome: Glk (COG0837), OxdD (COG2140), Pfk2 (COG4809), Fba1 (COG3588), FbaB (COG1830), GpmA (COG0588), ApgM (COG3635)

Pathway or system: Glycolysis.
